Pinene, camphor and geraniol degradation - Aeromicrobium erythreum
KEGG pathway aer00907
Organism: Aeromicrobium erythreum (Prokaryotes > Bacteria > Actinomycetota > Aeromicrobium)
The steps and any description are KEGG's general ones. This genome's genes are matched to them by orthology.
Class: Metabolism > Metabolism of terpenoids and polyketides

Reactions
  3-Hydroxy-3-(4-methylpent-3-en-1-yl)glutaryl-CoA => 7-Methyl-3-oxo-6-octenoyl-CoA. 3-Hydroxy-3-(4-methylpent-3-en-1-yl)glutaryl-CoA <=> 7-Methyl-3-oxo-6-octenoyl-CoA + Acetate (R08090, EC 4.1.3.4). Catalysed by hydroxymethylglutaryl-CoA lyase: AERYTH_16290.
  (2E)-5-Methylhexa-2,4-dienoyl-CoA => 3-Hydroxy-5-methylhex-4-enoyl-CoA. (2E)-5-Methylhexa-2,4-dienoyl-CoA + H2O <=> 3-Hydroxy-5-methylhex-4-enoyl-CoA (R08093, EC 4.2.1.17). Catalysed by enoyl-CoA hydratase: AERYTH_00690, AERYTH_06860; 3-hydroxyacyl-CoA dehydrogenase / enoyl-CoA hydratase / 3-hydroxybutyryl-CoA epimerase: AERYTH_16690.
  3-Hydroxy-5-methylhex-4-enoyl-CoA => 5-Methyl-3-oxo-4-hexenoyl-CoA. 3-Hydroxy-5-methylhex-4-enoyl-CoA + NAD+ <=> 5-Methyl-3-oxo-4-hexenoyl-CoA + NADH + H+ (R08094, EC 1.1.1.35). Catalysed by 3-hydroxyacyl-CoA dehydrogenase / enoyl-CoA hydratase / 3-hydroxybutyryl-CoA epimerase: AERYTH_16690.
  cis-2-Methyl-5-isopropylhexa-2,5-dienoyl-CoA => 3-Hydroxy-2,6-dimethyl-5-methylene-heptanoyl-CoA. cis-2-Methyl-5-isopropylhexa-2,5-dienoyl-CoA + H2O <=> 3-Hydroxy-2,6-dimethyl-5-methylene-heptanoyl-CoA (R06411, EC 4.2.1.17). Catalysed by enoyl-CoA hydratase: AERYTH_00690, AERYTH_06860; 3-hydroxyacyl-CoA dehydrogenase / enoyl-CoA hydratase / 3-hydroxybutyryl-CoA epimerase: AERYTH_16690.
  trans-2-Methyl-5-isopropylhexa-2,5-dienoyl-CoA => 3-Hydroxy-2,6-dimethyl-5-methylene-heptanoyl-CoA. trans-2-Methyl-5-isopropylhexa-2,5-dienoyl-CoA + H2O <=> 3-Hydroxy-2,6-dimethyl-5-methylene-heptanoyl-CoA (R06412, EC 4.2.1.17). Catalysed by enoyl-CoA hydratase: AERYTH_00690, AERYTH_06860; 3-hydroxyacyl-CoA dehydrogenase / enoyl-CoA hydratase / 3-hydroxybutyryl-CoA epimerase: AERYTH_16690.
  Links (R)-(+)-Citronellal and Citronellate. (R)-(+)-Citronellal + NAD+ + H2O <=> Citronellate + NADH + H+ (R08087, EC 1.2.1.-). Catalysed by citronellol/citronellal dehydrogenase: AERYTH_16600.
  Links (S)-(-)-Citronellal and Citronellate. (S)-(-)-Citronellal + NAD+ + H2O <=> Citronellate + NADH + H+ (R08096, EC 1.2.1.-). Catalysed by citronellol/citronellal dehydrogenase: AERYTH_16600.
  Links beta-Citronellol and (R)-(+)-Citronellal. beta-Citronellol + NAD+ <=> (R)-(+)-Citronellal + NADH + H+ (R10125, EC 1.1.1.-). Catalysed by citronellol/citronellal dehydrogenase: AERYTH_16600.
  Links (-)-Citronellol and (S)-(-)-Citronellal. (-)-Citronellol + NAD+ <=> (S)-(-)-Citronellal + NADH + H+ (R10126, EC 1.1.1.-). Catalysed by citronellol/citronellal dehydrogenase: AERYTH_16600.
